# Tyrosine metabolism - Bacteroides difficilis
KEGG pathway bds00350
Organism: Bacteroides difficilis (Prokaryotes > Bacteria > Bacteroidota > Bacteroides)
Genes are placed on KEGG's reference pathway by orthology. The organism may not use every step.
Only part of this genome's gene assignments is listed here.
Class: Metabolism > Amino acid metabolism

Reactions:
- L-Tyrosine <=> 3-(4-Hydroxyphenyl)pyruvate. L-Tyrosine + 2-Oxoglutarate <=> 3-(4-Hydroxyphenyl)pyruvate + L-Glutamate (R00734, EC 2.6.1.1, 2.6.1.9). Catalysed by aspartate aminotransferase: ACNOGP_11930; histidinol-phosphate aminotransferase: hisC (ACNOGP_18035).
